Selenocompound metabolism - Arcanobacterium pinnipediorum
KEGG pathway apii00450
Organism: Arcanobacterium pinnipediorum (Prokaryotes > Bacteria > Actinomycetota > Arcanobacterium)
Projected from a reference pathway through KEGG orthologs, so not all of it need apply to this organism.
Class: Metabolism > Metabolism of other amino acids

Reactions
* L-Selenocysteine => L-Alanine + Hydrogen selenide. L-Selenocysteine + Reduced acceptor <=> Hydrogen selenide + L-Alanine + Acceptor (R03599, EC 4.4.1.16). Catalysed by cysteine desulfurase / selenocysteine lyase: NG665_04690.
* L-Selenomethionine => Selenomethionyl-tRNA(Met). ATP + L-Selenomethionine + tRNA(Met) <=> AMP + Diphosphate + Selenomethionyl-tRNA(Met) (R04773, EC 6.1.1.10). Catalysed by methionyl-tRNA synthetase: metG (NG665_07550).
* Selenite => Hydrogen selenide. Hydrogen selenide + 3 NADP+ + 3 H2O <=> Selenite + 3 NADPH + 5 H+ (R03596, EC 1.8.1.9). Catalysed by thioredoxin reductase (NADPH): trxB (NG665_08590).
* Methylselenic acid => Methaneselenol. 2 NADPH + 2 H+ + Methylselenic acid <=> 2 NADP+ + 2 H2O + Methaneselenol (R09372, EC 1.8.1.9). Catalysed by thioredoxin reductase (NADPH): trxB.
